Cofactor and Prosthetic Group Biosynthesis in Aneurinibacillus thermoaerophilus L 420 91
Subsystem of EMBL GEMs Aneurinibacillus thermoaerophilus L 420 91, a genome-scale metabolic model of Aneurinibacillus thermoaerophilus L 420 91. It holds 111 reactions and 98 genes.
The model file names no subsystems; reactions are grouped by the subsystem or pathway that their identifiers have in BiGG, VMH, KEGG or MetaCyc, so a group may be only a fragment of its pathway.

1. Acyl-carrier protein synthase, EC 2.7.8.7
   Apoprotein + CoA → Acyl carrier protein + H+ + Adenosine 3',5'-bisphosphate  (cytosol)
   Genes: K3F53_RS07535 or acpS

2. 4-amino-4-deoxychorismate synthase, EC 2.6.1.85
   Chorismate + L-Glutamine → 4-amino-4-deoxychorismate + L-Glutamate  (cytosol)
   Genes: pabA and K3F53_RS00670

3. 4-aminobenzoate synthase, EC 4.1.3.38
   4-amino-4-deoxychorismate → 4-Aminobenzoate + H+ + Pyruvate  (cytosol)
   Genes: pabC or mltG

4. Dihydropteroate synthase, EC 2.5.1.15
   4-Aminobenzoate + 6-hydroxymethyl-dihydropterin pyrophosphate → Dihydropteroate + Diphosphate  (cytosol)
   Genes: folP

5. Dihydrofolate synthase, EC 6.3.2.17
   ATP + Dihydropteroate + L-Glutamate → ADP + 7,8-Dihydrofolate + H+ + Phosphate  (cytosol)
   Genes: WP_091260435.1

6. Dihydrofolate reductase, EC 1.5.1.3
   7,8-Dihydrofolate + H+ + NADPH ⇌ NADP+ + 5,6,7,8-Tetrahydrofolate  (cytosol)
   Genes: WP_057898155.1

7. 1-deoxy-D-xylulose 5-phosphate synthase, EC 2.2.1.7
   Glyceraldehyde 3-phosphate + H+ + Pyruvate → CO2 + 1-deoxy-D-xylulose 5-phosphate  (cytosol)
   Genes: dxs

8. 1-deoxy-D-xylulose reductoisomerase, EC 1.1.1.267
   1-deoxy-D-xylulose 5-phosphate + H+ + NADPH → 2-C-methyl-D-erythritol 4-phosphate + NADP+  (cytosol)
   Genes: K3F53_RS11430

9. 2-C-methyl-D-erythritol 4-phosphate cytidylyltransferase, EC 2.7.7.60
   2-C-methyl-D-erythritol 4-phosphate + CTP + H+ → 4-(cytidine 5'-diphospho)-2-C-methyl-D-erythritol + Diphosphate  (cytosol)
   Genes: ispD

10. 4-(cytidine 5'-diphospho)-2-C-methyl-D-erythritol kinase, EC 2.7.1.148
   4-(cytidine 5'-diphospho)-2-C-methyl-D-erythritol + ATP → 2-phospho-4-(cytidine 5'-diphospho)-2-C-methyl-D-erythritol + ADP + H+  (cytosol)
   Genes: WP_057900179.1

11. 2-C-methyl-D-erythritol 2,4-cyclodiphosphate synthase, EC 4.6.1.12
   2-phospho-4-(cytidine 5'-diphospho)-2-C-methyl-D-erythritol → 2-C-methyl-D-erythritol 2,4-cyclodiphosphate + CMP  (cytosol)
   Genes: ispF

12. 2C-methyl-D-erythritol 2,4 cyclodiphosphate dehydratase
   2-C-methyl-D-erythritol 2,4-cyclodiphosphate + NADH → 1-hydroxy-2-methyl-2-(E)-butenyl 4-diphosphate + H2O + NAD+  (cytosol)
   Genes: K3F53_RS08585 or WP_091260312.1

13. 1-hydroxy-2-methyl-2-(E)-butenyl 4-diphosphate reductase (dmpp), EC 1.17.1.2
   H+ + 1-hydroxy-2-methyl-2-(E)-butenyl 4-diphosphate + NADH → Dimethylallyl diphosphate + H2O + NAD+  (cytosol)
   Genes: K3F53_RS15905 or rpsA

14. Dimethylallyltranstransferase, EC 2.5.1.1
   Dimethylallyl diphosphate + Isopentenyl diphosphate → Geranyl diphosphate + Diphosphate  (cytosol)
   Genes: WP_082706164.1

15. Geranyltranstransferase, EC 2.5.1.10
   Geranyl diphosphate + Isopentenyl diphosphate → Farnesyl diphosphate + Diphosphate  (cytosol)
   Genes: WP_082706164.1

16. Octaprenyl pyrophosphate synthase, EC 2.5.1.90
   Farnesyl diphosphate + 5 Isopentenyl diphosphate → All-trans-Octaprenyl diphosphate + 5 Diphosphate  (cytosol)

17. 1,4-dihydroxy-2-naphthoate octaprenyltransferase, EC 2.5.1.74
   1,4-Dihydroxy-2-naphthoate + H+ + All-trans-Octaprenyl diphosphate → 2-Demethylmenaquinol 8 + CO2 + Diphosphate  (cytosol)
   Genes: K3F53_RS06540 and K3F53_RS06535

18. S-adenosylmethione:2-demthylmenaquinole methyltransferase (menaquinone 8), EC 2.1.1.163
   2-Demethylmenaquinol 8 + S-Adenosyl-L-methionine → S-Adenosyl-L-homocysteine + H+ + Menaquinol 8  (cytosol)
   Genes: WP_091260484.1

19. Hydroxybenzoate octaprenyltransferase, EC 2.5.1.39
   4-Hydroxybenzoate + All-trans-Octaprenyl diphosphate → 3-Octaprenyl-4-hydroxybenzoate + Diphosphate  (cytosol)

20. Octaprenyl-hydroxybenzoate decarboxylase, EC 4.1.1.98
   3-Octaprenyl-4-hydroxybenzoate + H+ → 2-Octaprenylphenol + CO2  (cytosol)
   Genes: K3F53_RS05365

21. 2-Octaprenylphenol hydroxylase
   2-Octaprenylphenol + 0.5 O2 → 2-Octaprenyl-6-hydroxyphenol  (cytosol)
   Genes: WP_091260162.1

22. Isopentenyl-diphosphate D-isomerase, EC 5.3.3.2
   Isopentenyl diphosphate ⇌ Dimethylallyl diphosphate  (cytosol)
   Genes: fni

23. 1-hydroxy-2-methyl-2-(E)-butenyl 4-diphosphate reductase (ipdp), EC 1.17.1.2
   H+ + 1-hydroxy-2-methyl-2-(E)-butenyl 4-diphosphate + NADH → H2O + Isopentenyl diphosphate + NAD+  (cytosol)
   Genes: K3F53_RS15905 or rpsA

24. Pyridoxine 5'-phosphate synthase
   1-deoxy-D-xylulose 5-phosphate + NAD+ + O-Phospho-4-hydroxy-L-threonine → CO2 + H+ + 2 H2O + NADH + Pyridoxine 5'-phosphate + Phosphate  (cytosol)

25. Pyridoxine 5'-phosphate oxidase, EC 1.4.3.5
   O2 + Pyridoxine 5'-phosphate → Hydrogen peroxide + Pyridoxal 5'-phosphate  (cytosol)
   Genes: K3F53_RS02300

26. Alanine transaminase
   L-Alanine + Pyridoxal 5'-phosphate → Pyridoxamine 5'-phosphate + Pyruvate  (cytosol)

27. Hypothetical enyme, EC 3.1.3.74
   H2O + Pyridoxamine 5'-phosphate → Phosphate + Pyridoxamine  (cytosol)
   Genes: WP_057897748.1

28. Pyridoxamine kinase, EC 2.7.1.35
   ATP + Pyridoxamine → ADP + H+ + Pyridoxamine 5'-phosphate  (cytosol)

29. Pyridoxamine 5'-phosphate oxidase, EC 1.4.3.5
   H2O + O2 + Pyridoxamine 5'-phosphate → Hydrogen peroxide + Ammonium + Pyridoxal 5'-phosphate  (cytosol)
   Genes: K3F53_RS02300

30. Thiazole phosphate synthesis
   ATP + Dehydroglycine + 1-deoxy-D-xylulose 5-phosphate + H+ + IscS with bound sulfur + NADPH → 4-Methyl-5-(2-phosphoethyl)-thiazole + AMP + CO2 + 2 H2O + IscS sulfur acceptor protein + NADP+ + Diphosphate  (cytosol)
   Genes: K3F53_RS14465 and thiE and thiS and WP_057900398.1

31. Thiamine-phosphate diphosphorylase, EC 2.5.1.3
   2-Methyl-4-amino-5-hydroxymethylpyrimidine diphosphate + 4-Methyl-5-(2-phosphoethyl)-thiazole + H+ → Diphosphate + Thiamin monophosphate  (cytosol)
   Genes: thiD or thiE

32. Thiamine-phosphate kinase, EC 2.7.4.16
   ATP + Thiamin monophosphate → ADP + Thiamine diphosphate  (cytosol)
   Genes: thiL

33. ISC Cysteine desulfuration
   L-Cysteine + IscS sulfur acceptor protein → L-Alanine + IscS with bound sulfur  (cytosol)
   Genes: K3F53_RS14465 or K3F53_RS05275

34. ISC [2Fe-2S] regeneration
   [2Fe-1S] desulfurated iron-sulfur cluster + IscS with bound sulfur + IscU scaffold protein → 4 H+ + IscS sulfur acceptor protein + IscU with bound [2Fe-2S] cluster  (cytosol)
   Genes: K3F53_RS14465 and WP_082705871.1

35. ISC [2Fe-2S] Synthesis II
   FADH2 + 2 Fe2+ + 2 IscS with bound sulfur + IscU with bound [2Fe-2S] cluster → FAD + 6 H+ + 2 IscS sulfur acceptor protein + IscU with two bound [2Fe-2S] clusters  (cytosol)
   Genes: K3F53_RS14465 and WP_082705871.1

36. ISC [4Fe-4S] Reduction
   FADH2 + 2 H+ + IscU with two bound [2Fe-2S] clusters → FAD + IscU with bound [4Fe-4S] cluster  (cytosol)
   Genes: K3F53_RS14465 and WP_082705871.1

37. ISC [4Fe-4S] Transfer
   4 H+ + IscU with bound [4Fe-4S] cluster → [4Fe-4S] iron-sulfur cluster + IscU scaffold protein  (cytosol)
   Genes: K3F53_RS14465 and WP_082705871.1

38. Lipoate synthase
   [4Fe-4S] iron-sulfur cluster + 2 S-Adenosyl-L-methionine + H+ + NAD+ + Octanoate (protein bound) → [2Fe-2S] iron-sulfur cluster + 2 5'-Deoxyadenosine + 2 Fe2+ + Lipoate (protein bound) + 2 L-Methionine + NADH  (cytosol)
   Genes: lipA

39. Biotin synthase
   [2Fe-2S] iron-sulfur cluster + S-Adenosyl-L-methionine + Dethiobiotin → [2Fe-1S] desulfurated iron-sulfur cluster + Biotin + 5'-Deoxyadenosine + H+ + L-Methionine  (cytosol)

40. Biotin synthase, EC 2.8.1.6
   Dethiobiotin + 2 Sulfur ⇌ Biotin + Hydrogen sulfide  (cytosol)

41. 5'-deoxyadenosine nuclosidase
   5'-Deoxyadenosine + H2O → 5'-deoxyribose + Adenine  (cytosol)

42. Ferrochelatase, EC 4.99.1.1
   Fe2+ + Protoporphyrin → 2 H+ + Protoheme  (cytosol)

43. Sirohydrochlorin ferrochelatase, EC 4.99.1.4
   Fe2+ + Sirohydrochlorin → 3 H+ + Siroheme  (cytosol)
   Genes: K3F53_RS15985

44. ISC [2Fe-2S] Transfer
   4 H+ + IscU with bound [2Fe-2S] cluster → [2Fe-2S] iron-sulfur cluster + IscU scaffold protein  (cytosol)
   Genes: K3F53_RS14465 and WP_082705871.1

45. MoaD sulfuration (nadh, assumed)
   IscS with bound sulfur + MoaD Protein with bound AMP + NADH → AMP + IscS sulfur acceptor protein + MoaD Protein with thiocarboxylate + NAD+  (cytosol)
   Genes: moaD and K3F53_RS05275

46. Molybdopterin synthase
   Cyclic pyranopterin monophosphate + Cu2+ + 2 MoaD Protein with thiocarboxylate → 5 H+ + 2 MoaD Protein with carboxylate + Molybdopterin  (cytosol)
   Genes: moaD and K3F53_RS09610

47. Molybdopterin synthase sulfurylase
   ATP + H+ + MoaD Protein with carboxylate → MoaD Protein with bound AMP + Diphosphate  (cytosol)
   Genes: WP_057897941.1

48. Molybdopterin adenylyltransferase, EC 2.7.7.75
   ATP + H+ + Molybdopterin → Adenylated molybdopterin + Diphosphate  (cytosol)
   Genes: K3F53_RS02495

49. Bis-molybdenum cofactor synthase
   Molybdenum cofactor + Adenylated molybdopterin → AMP + Bis-molybdenum cofactor + Cu2+  (cytosol)
   Genes: K3F53_RS09620

50. Bis-molybdopterin guanine dinucleotide synthase (single GDP)
   Bis-molybdenum cofactor + GTP + H+ → Bis-molybdopterin mono-guanine dinucleotide + Diphosphate  (cytosol)
   Genes: K3F53_RS09625 or mobB

51. Bis-molybdopterin guanine dinucleotide synthase
   Bis-molybdopterin mono-guanine dinucleotide + GTP + H+ → Bis-molybdopterin guanine dinucleotide + Diphosphate  (cytosol)
   Genes: K3F53_RS09625 or mobB

52. Molybdenum cofactor synthase
   2 H+ + Molybdate + Adenylated molybdopterin → AMP + Cu2+ + H2O + Molybdenum cofactor  (cytosol)
   Genes: K3F53_RS09620

53. Glutamyl-tRNA synthetase, EC 6.1.1.24
   ATP + L-Glutamate + TRNA (Glu) → AMP + L-Glutamyl-tRNA(Glu) + Diphosphate  (cytosol)
   Genes: WP_057897089.1

54. Glutamyl-tRNA reductase, EC 1.2.1.70
   L-Glutamyl-tRNA(Glu) + H+ + NADPH → L-Glutamate 1-semialdehyde + NADP+ + TRNA (Glu)  (cytosol)
   Genes: hemA

55. Glutamate-1-semialdehyde aminotransferase, EC 5.4.3.8
   L-Glutamate 1-semialdehyde ⇌ 5-Amino-4-oxopentanoate  (cytosol)
   Genes: hemL or K3F53_RS03460

56. Porphobilinogen synthase, EC 4.2.1.24
   2 5-Amino-4-oxopentanoate → H+ + 2 H2O + Porphobilinogen  (cytosol)
   Genes: WP_057897860.1

57. Hydroxymethylbilane synthase, EC 4.3.1.8
   H2O + 4 Porphobilinogen → Hydroxymethylbilane + 4 Ammonium  (cytosol)
   Genes: hemC

58. Uroporphyrinogen-III synthase, EC 4.2.1.75
   Hydroxymethylbilane → H2O + Uroporphyrinogen III  (cytosol)
   Genes: WP_057899819.1

59. Uroporphyrinogen methyltransferase, EC 2.1.1.107
   2 S-Adenosyl-L-methionine + Uroporphyrinogen III → 2 S-Adenosyl-L-homocysteine + Dihydrosirohydrochlorin + H+  (cytosol)
   Genes: WP_057899819.1

60. Sirohydrochlorin dehydrogenase (NAD), EC 1.3.1.76
   Dihydrosirohydrochlorin + NAD+ → H+ + NADH + Sirohydrochlorin  (cytosol)
   Genes: K3F53_RS15985

61. Uroporphyrinogen decarboxylase (uroporphyrinogen III), EC 4.1.1.37
   4 H+ + Uroporphyrinogen III → 4 CO2 + Coproporphyrinogen III  (cytosol)
   Genes: hemE

62. Coproporphyrinogen oxidase (O2 required), EC 1.3.3.3
   Coproporphyrinogen III + 2 H+ + O2 → 2 CO2 + 2 H2O + Protoporphyrinogen IX  (cytosol)
   Genes: K3F53_RS14500 or hemW

63. Protoporphyrinogen oxidase (aerobic), EC 1.3.3.4
   1.5 O2 + Protoporphyrinogen IX → 3 H2O + Protoporphyrin  (cytosol)
   Genes: prmC or WP_091260905.1

64. O-Phospho-4-hydroxy-L-threonine:2-oxoglutarate aminotransferase, EC 2.6.1.52
   L-Glutamate + 2-Oxo-3-hydroxy-4-phosphobutanoate ⇌ 2-Oxoglutarate + O-Phospho-4-hydroxy-L-threonine  (cytosol)

65. S-adenosylmethione:2-demethylmenaquinone methyltransferase
   2-Demethylmenaquinone 8 + S-Adenosyl-L-methionine → S-Adenosyl-L-homocysteine + H+ + Menaquinone 8  (cytosol)
   Genes: K3F53_RS09165 or WP_091260484.1

66. Aspartate 1-decarboxylase, EC 4.1.1.15
   L-Aspartate + H+ → Beta-Alanine + CO2  (cytosol)
   Genes: panD or WP_057900325.1

67. Pantothenate synthase, EC 6.3.2.1
   Beta-Alanine + ATP + (R)-Pantoate → AMP + H+ + (R)-Pantothenate + Diphosphate  (cytosol)
   Genes: panC

68. Pantothenate kinase, EC 2.7.1.33
   ATP + (R)-Pantothenate → D-4'-Phosphopantothenate + ADP + H+  (cytosol)
   Genes: K3F53_RS00655

69. L-aspartate oxidase, EC 1.5.99
   L-Aspartate + Fumarate → H+ + Iminoaspartate + Succinate  (cytosol)

70. Quinolinate synthase, EC 2.5.1.72
   Dihydroxyacetone phosphate + Iminoaspartate → 2 H2O + Phosphate + Quinolinate  (cytosol)
   Genes: nadA

71. Nicotinate-nucleotide diphosphorylase (carboxylating), EC 2.4.2.19
   2 H+ + 5-Phospho-alpha-D-ribose 1-diphosphate + Quinolinate → CO2 + Nicotinate D-ribonucleotide + Diphosphate  (cytosol)
   Genes: nadC

72. Cobinamide adenyltransferase, EC 2.5.1.17
   ATP + Cobinamide + H+ ⇌ Adenosyl cobinamide + Inorganic triphosphate  (cytosol)
   Genes: cobO

73. Cob(I)alamin adenosyltransferase, EC 2.5.1.17
   ATP + Cob(I)alamin + H+ ⇌ Adenosylcobalamin + Inorganic triphosphate  (cytosol)
   Genes: cobO

74. Cobinamide adenyltransferase
   ATP + Cobinamide + H2O → Adenosyl cobinamide + Phosphate + Diphosphate  (cytosol)
   Genes: cobO

75. Cob(I)alamin adenosyltransferase, EC 2.5.1.17
   ATP + Cob(I)alamin + H2O → Adenosylcobalamin + Phosphate + Diphosphate  (cytosol)
   Genes: cobO

76. Cyclic pyranopterin monophosphate synthase, EC 4.1.99.18
   GTP + H2O → Cyclic pyranopterin monophosphate + Diphosphate  (cytosol)
   Genes: WP_057899593.1 and moaA

77. 3,4-Dihydroxy-2-butanone-4-phosphate synthase, EC 4.1.99.12
   D-Ribulose 5-phosphate → 3,4-dihydroxy-2-butanone 4-phosphate + Formate + H+  (cytosol)
   Genes: K3F53_RS06140

78. Riboflavin synthase, EC 2.5.1.78
   4-(1-D-Ribitylamino)-5-aminouracil + 3,4-dihydroxy-2-butanone 4-phosphate → 6,7-Dimethyl-8-(1-D-ribityl)lumazine + 2 H2O + Phosphate  (cytosol)
   Genes: ribH or (ribH and ribE)

79. Riboflavin synthase, EC 2.5.1.9
   2 6,7-Dimethyl-8-(1-D-ribityl)lumazine → 4-(1-D-Ribitylamino)-5-aminouracil + Riboflavin  (cytosol)
   Genes: ribH and ribE

80. Riboflavin kinase, EC 2.7.1.26
   ATP + Riboflavin → ADP + FMN + H+  (cytosol)
   Genes: WP_091259641.1

81. FMN adenylyltransferase, EC 2.7.7.2
   ATP + FMN + H+ → FAD + Diphosphate  (cytosol)
   Genes: WP_091259641.1

82. FMN reductase, EC 1.5.1.42
   FMN + H+ + NADH → Reduced FMN + NAD+  (cytosol)
   Genes: namA

83. Erythrose 4-phosphate dehydrogenase, EC 1.2.1.72
   D-Erythrose 4-phosphate + H2O + NAD+ ⇌ 4-Phospho-D-erythronate + 2 H+ + NADH  (cytosol)
   Genes: WP_057897564.1

84. Erythronate 4-phosphate (4per) dehydrogenase, EC 1.1.1.290
   4-Phospho-D-erythronate + NAD+ ⇌ H+ + NADH + 2-Oxo-3-hydroxy-4-phosphobutanoate  (cytosol)

85. GTP cyclohydrolase I, EC 3.5.4.16
   GTP + H2O → 2-Amino-4-hydroxy-6-(erythro-1,2,3-trihydroxypropyl)dihydropteridine triphosphate + Formate + H+  (cytosol)
   Genes: WP_057899111.1 or folE or WP_057899500.1

86. Dihydroneopterin triphosphate pyrophosphatase, EC 3.6.1.67
   2-Amino-4-hydroxy-6-(erythro-1,2,3-trihydroxypropyl)dihydropteridine triphosphate + H2O → Dihydroneopterin monophosphate + H+ + Diphosphate  (cytosol)
   Genes: WP_082706051.1 or WP_091260732.1

87. Dihydroneopterin monophosphate dephosphorylase, EC 3.6.1.-
   Dihydroneopterin monophosphate + H2O → Dihydroneopterin + Phosphate  (cytosol)
   Genes: WP_082706051.1

88. Dihydroneopterin aldolase reversible, EC 4.1.2.25
   Dihydroneopterin ⇌ 6-hydroxymethyl dihydropterin + Glycolaldehyde  (cytosol)
   Genes: fsa

89. 6-hydroxymethyl-dihydropterin pyrophosphokinase, EC 2.7.6.3
   6-hydroxymethyl dihydropterin + ATP → 6-hydroxymethyl-dihydropterin pyrophosphate + AMP + H+  (cytosol)
   Genes: folK

90. GTP cyclohydrolase II (25drapp), EC 3.5.4.25
   GTP + 3 H2O → 2,5-Diamino-6-(ribosylamino)-4-(3H)-pyrimidinone 5'-phosphate + Formate + 2 H+ + Diphosphate  (cytosol)

91. Diaminohydroxyphosphoribosylaminopryrimidine deaminase (25drapp), EC 3.5.4.26
   2,5-Diamino-6-(ribosylamino)-4-(3H)-pyrimidinone 5'-phosphate + H+ + H2O → 5-Amino-6-(5'-phosphoribosylamino)uracil + Ammonium  (cytosol)
   Genes: ribD

92. 5-amino-6-(5-phosphoribosylamino)uracil reductase, EC 1.1.1.193
   5-Amino-6-(5'-phosphoribosylamino)uracil + H+ + NADPH → 5-Amino-6-(5'-phosphoribitylamino)uracil + NADP+  (cytosol)
   Genes: ribD

93. Pyrimidine phosphatase, EC 3.1.3.-
   5-Amino-6-(5'-phosphoribitylamino)uracil + H2O → 4-(1-D-Ribitylamino)-5-aminouracil + Phosphate  (cytosol)

94. GTP diphosphokinase, EC 2.7.6.5
   ATP + GTP → AMP + Guanosine 3'-diphosphate 5'-triphosphate + H+  (cytosol)
   Genes: K3F53_RS14510 or K3F53_RS06355

95. Guanosine 3'-diphosphate 5'-triphosphate 3'-diphosphatase, EC 3.1.7.2
   Guanosine 3'-diphosphate 5'-triphosphate + H2O → GTP + Diphosphate  (cytosol)

96. Hydroxyethylthiazole kinase, EC 2.7.1.50
   4-Methyl-5-(2-hydroxyethyl)-thiazole + ATP → 4-Methyl-5-(2-phosphoethyl)-thiazole + ADP + H+  (cytosol)
   Genes: thiM

97. Hydroxymethylpyrimidine kinase (ATP), EC 2.7.1.49
   4-Amino-5-hydroxymethyl-2-methylpyrimidine + ATP → 4-Amino-2-methyl-5-phosphomethylpyrimidine + ADP + H+  (cytosol)
   Genes: thiD or WP_057900194.1

98. Phosphomethylpyrimidine kinase, EC 2.7.4.7
   4-Amino-2-methyl-5-phosphomethylpyrimidine + ATP → 2-Methyl-4-amino-5-hydroxymethylpyrimidine diphosphate + ADP  (cytosol)
   Genes: thiD or WP_057900194.1

99. Lipoyl(octanoyl) transferase
   H+ + Octanoyl-ACP (n-C8:0ACP) → Acyl carrier protein + Octanoate (protein bound)  (cytosol)
   Genes: WP_091260437.1

100. 3-methyl-2-oxobutanoate hydroxymethyltransferase, EC 2.1.2.11
   3-Methyl-2-oxobutanoate + H2O + 5,10-Methylenetetrahydrofolate → 2-Dehydropantoate + 5,6,7,8-Tetrahydrofolate  (cytosol)
   Genes: WP_057899268.1

101. 2-dehydropantoate 2-reductase, EC 1.1.1.169
   2-Dehydropantoate + H+ + NADPH → NADP+ + (R)-Pantoate  (cytosol)
   Genes: ilvC

102. NAD diphosphatase, EC 3.6.1.9
   H2O + NAD+ → AMP + 2 H+ + NMN  (cytosol)
   Genes: WP_091261119.1

103. Nicotinamide-nucleotide adenylyltransferase, EC 2.7.7.18
   ATP + H+ + NMN → NAD+ + Diphosphate  (cytosol)
   Genes: K3F53_RS05335 or WP_082705901.1

104. NAD kinase, EC 2.7.1.23
   ATP + NAD+ → ADP + H+ + NADP+  (cytosol)
   Genes: K3F53_RS12440

105. NAD synthase (nh3), EC 6.3.1.5
   ATP + Deamino-NAD+ + Ammonium → AMP + H+ + NAD+ + Diphosphate  (cytosol)
   Genes: mnmA or nadE

106. Nicotinic acid mononucleotide pyrophosphorylase, EC 6.3.4.21
   ATP + H2O + Nicotinate + 5-Phospho-alpha-D-ribose 1-diphosphate → ADP + Nicotinate D-ribonucleotide + Phosphate + Diphosphate  (cytosol)
   Genes: K3F53_RS13760

107. Phosphopantothenoylcysteine decarboxylase, EC 4.1.1.36
   N-((R)-4-Phosphopantothenoyl)-L-cysteine + H+ → CO2 + Pantetheine 4'-phosphate  (cytosol)
   Genes: coaBC

108. Pantetheine-phosphate adenylyltransferase, EC 2.7.7.3
   ATP + H+ + Pantetheine 4'-phosphate → Dephospho-CoA + Diphosphate  (cytosol)
   Genes: coaD

109. Dephospho-CoA kinase, EC 2.7.1.24
   ATP + Dephospho-CoA → ADP + CoA + H+  (cytosol)
   Genes: coaE

110. Ribosylnicotinamide kinase, EC 2.7.1.22
   ATP + N Ribosylnicotinamide C11H15N2O5 → ADP + H+ + NMN  (cytosol)

111. Tyrosine lyase, EC 4.1.99.19
   S-Adenosyl-L-methionine + NADPH + L-Tyrosine → P-Cresol + 5'-Deoxyadenosine + Dehydroglycine + H+ + L-Methionine + NADP+  (cytosol)
   Genes: K3F53_RS04625